Organism: Micromonospora eburnea. Proteins placed by automatic annotation (unreviewed entries).

Sub-pathway: D-xylulose 5-phosphate from L-arabinose (bacterial route)
Step 1 of 3: L-arabinose isomerase (EC 5.3.1.4). Genes: araA (GA0070604_4062, A0A1C6UZH3)
  beta-L-arabinopyranose = L-ribulose [RHEA:14821]
Step 2 of 3: ribulokinase (EC 2.7.1.16). Genes: GA0070604_4068 (A0A1C6UZW3)
  L-ribulose + ATP = L-ribulose 5-phosphate + ADP + H(+) [RHEA:22072]

Pathway: L-arabinose degradation via L-ribulose (carbohydrate degradation) in Micromonospora eburnea.
